Glutathione metabolism - Nautilia sp. PV-1
KEGG pathway nap00480
Organism: Nautilia sp. PV-1 (Prokaryotes > Bacteria > Campylobacterota > Nautilia)
The steps and any description are KEGG's general ones. This genome's genes are matched to them by orthology.
Class: Metabolism > Metabolism of other amino acids

Reactions:
5-Oxoproline => L-Glutamate. ATP + 5-Oxoproline + 2 H2O <=> ADP + Orthophosphate + L-Glutamate (R00251, EC 3.5.2.9). Catalysed by 5-oxoprolinase (ATP-hydrolysing) subunit C: C3L23_00620.
Cys-Gly => Glycine + L-Cysteine. Cys-Gly + H2O <=> L-Cysteine + Glycine (R00899, EC 3.4.11.1, 3.4.13.-). Catalysed by leucyl aminopeptidase: C3L23_04740; dipeptidase D: C3L23_02665.
R-S-Cysteinylglycine => S-Substituted L-cysteine + Glycine. R-S-Cysteinylglycine + H2O <=> S-Substituted L-cysteine + Glycine (R04951, EC 3.4.11.1, 3.4.13.-). Catalysed by leucyl aminopeptidase: C3L23_04740; dipeptidase D: C3L23_02665.
NADP+ => NADPH. Isocitrate + NADP+ <=> 2-Oxoglutarate + CO2 + NADPH + H+ (R00267, EC 1.1.1.42). Catalysed by isocitrate dehydrogenase: C3L23_06505.
Putrescine => Spermidine. S-Adenosylmethioninamine + Putrescine <=> 5'-Methylthioadenosine + Spermidine (R01920, EC 2.5.1.16). Catalysed by spermidine synthase: C3L23_00180.
Cadaverine => Aminopropylcadaverine. S-Adenosylmethioninamine + Cadaverine <=> 5'-Methylthioadenosine + Aminopropylcadaverine (R08359, EC 2.5.1.16). Catalysed by spermidine synthase: C3L23_00180.
